A KEGG organism pathway
Organism: Brevibacillus laterosporus (Prokaryotes > Bacteria > Bacilli > Brevibacillus)
The steps and any description are KEGG's general ones. This genome's genes are matched to them by orthology.

## Interactions and regulation (reference wiring, genes placed by orthology)
* Key: -> activation, -| inhibition, => induced expression, =| repressed expression, --- binding, -+- dissociation, ..> indirect effect, -/- lost interaction, ... state change.
* BRLA_c007510 [MMAB] -> Cob(II)alamin (binding/association)
* Cobamide coenzyme --- argK

## Genes
* BRLA_c007510: Cob(I)yrinic acid a,c-diamide adenosyltransferase [K00798; EC 2.5.1.17]
* argK (BRLA_c044690): putative GTPase ArgK [K07588; EC 3.6.5.-]
* BRLA_c015020: methionine synthase [K00548; EC 2.1.1.13]

The pathway described above: Cobalamin transport and metabolism - Brevibacillus laterosporus
KEGG pathway blr04980
Class: Organismal Systems > Digestive system
